Amino sugar and nucleotide sugar metabolism in unclassified Anaerobutyricum (metagenomic species pangenome msp_0358)
Subsystem of Gut microbiome atlas model msp_0358, a genome-scale metabolic model of unclassified Anaerobutyricum (metagenomic species pangenome msp_0358). It holds 12 reactions.
The model file names no subsystems; reactions are grouped by the subsystem or pathway that their identifiers have in BiGG, VMH, KEGG or MetaCyc, so a group may be only a fragment of its pathway.

reaction | equation | compartment | EC | gene rule | PMID
Hexosaminidase | H2O + Chitobiose -> 2 N-Acetyl-D-glucosamine | cytosol | 3.2.1.52 | - | -
Protein-N(pai)-phosphohistidine:sugar N(pai)-phosphotransferase | H+ + N-Acetyl-D-glucosamine + Protein N-pros-phosphohistidine -> N-Acetyl-D-glucosamine 6-phosphate + Protein histidine | cytosol | 2.7.1.69 | - | -
N-Acetyl-D-glucosamine-6-phosphate amidohydrolase | H2O + N-Acetyl-D-glucosamine 6-phosphate -> Acetate + D-Glucosamine phosphate | cytosol | 3.5.1.25 | - | -
D-Glucosamine-6-phosphate ketol-isomerase(deaminating) | H2O + D-Glucosamine phosphate <-> NH3 + D-fructose-6-phosphate | cytosol | 3.5.99.6 | - | -
D-Glucosamine 1-phosphate 1,6-phosphomutase | D-Glucosamine1-phosphate <-> D-Glucosamine phosphate | cytosol | 5.4.2.10, 5.4.2.2 | - | -
Acetyl-CoA:D-glucosamine-1-phosphate N-acetyltransferase | Acetyl-CoA + D-Glucosamine1-phosphate -> CoA + H+ + N-Acetyl-D-glucosamine1-phosphate | cytosol | 2.3.1.157, 2.3.1.4 | - | -
UTP:N-acetyl-alpha-D-glucosamine-1-phosphate uridylyltransferase | UTP + N-Acetyl-D-glucosamine1-phosphate <-> PPi + UDP-N-acetylglucosamine | cytosol | 2.7.7.23 | - | -
Phosphoenolpyruvate:UDP-N-acetyl-D-glucosamine | UDP-N-acetylglucosamine + Phosphoenolpyruvate <-> Phosphate + H+ + UDP-N-acetylglucosamine enolpyruvate | cytosol | 2.5.1.7 | - | -
UDP-N-acetylmuramate:NADP+ oxidoreductase | NADH + H+ + UDP-N-acetylglucosamine enolpyruvate -> NAD + UDP-MurNAc | cytosol | 1.1.1.158 | - | -
UDP-N-acetylmuramate:NADP+ oxidoreductase | NADPH + H+ + UDP-N-acetylglucosamine enolpyruvate -> NADP + UDP-MurNAc | cytosol | 1.1.1.158 | - | -
rxn07474 | 2-Oxoglutarate + UDP-L-Ara4N -> L-Glutamate + UDP-L-Ara4O | cytosol | 2.6.1.- | - | -
rxn07476 | Undecaprenylphosphate + UDP-L-Ara4FN <-> UDP + Undecaprenyl phosphate alpha-L-Ara4FN | cytosol | 2.7.8.- | - | -